Pentose phosphate pathway - Affinirhizobium gouqiense SSA5.23
KEGG pathway agou00030
Organism: Affinirhizobium gouqiense SSA5.23
Derived from the reference map by orthology, which does not show that the pathway is active here.
Only part of this genome's gene assignments is listed here.
Class: Metabolism > Carbohydrate metabolism

The pentose phosphate pathway is a process of glucose turnover that produces NADPH as reducing equivalents and pentoses as essential parts of nucleotides. There are two different phases in the pathway. One is irreversible oxidative phase in which glucose-6P is converted to ribulose-5P by oxidative decarboxylation, and NADPH is generated. The other is reversible non-oxidative phase in which phosphorylated sugars are interconverted to generate xylulose-5P, ribulose-5P, and ribose-5P. Phosphoribosyl pyrophosphate (PRPP) formed from ribose-5P is an activated compound used in the biosynthesis of histidine and purine/pyrimidine nucleotides. This pathway map also shows the Entner-Doudoroff pathway where 6-P-gluconate is dehydrated and then cleaved into pyruvate and glyceraldehyde-3P.

Pentose phosphate pathway, non-oxidative phase, fructose-6P => ribose-5P (module M00007, complete in this genome):
1) D-Fructose 6-phosphate + D-Glyceraldehyde 3-phosphate <=> D-Erythrose 4-phosphate + D-Xylulose 5-phosphate (R01067, EC 2.2.1.1). Catalysed by transketolase: tkt (QTJ18_17630).
2) D-Erythrose 4-phosphate + D-Fructose 6-phosphate <=> Sedoheptulose 7-phosphate + D-Glyceraldehyde 3-phosphate. Reaction R08575.
3) Sedoheptulose 7-phosphate + D-Glyceraldehyde 3-phosphate <=> D-Ribose 5-phosphate + D-Xylulose 5-phosphate (R01641, EC 2.2.1.1). Catalysed by transketolase: tkt.
4) D-Xylulose 5-phosphate <=> D-Ribulose 5-phosphate. Reaction R01529.
5) D-Ribulose 5-phosphate <=> D-Ribose 5-phosphate. D-Ribose 5-phosphate <=> D-Ribulose 5-phosphate (R01056, EC 5.3.1.6). Catalysed by ribose 5-phosphate isomerase A: rpiA (QTJ18_13900).

Pentose phosphate pathway (Pentose phosphate cycle) (module M00004, partly present):
1) beta-D-Glucose 6-phosphate => D-Glucono-1,5-lactone 6-phosphate. Reaction R02736 or R10907.
2) D-Glucono-1,5-lactone 6-phosphate => 6-Phospho-D-gluconate. Reaction R02035.
3) 6-Phospho-D-gluconate => D-Ribulose 5-phosphate. 6-Phospho-D-gluconate + NADP+ <=> D-Ribulose 5-phosphate + CO2 + NADPH + H+ (R01528, EC 1.1.1.44). Catalysed by 6-phosphogluconate dehydrogenase: gndA (QTJ18_14800). Alternatively: 6-Phospho-D-gluconate + NAD+ <=> D-Ribulose 5-phosphate + CO2 + NADH + H+ (R10221, EC 1.1.1.343). Catalysed by 6-phosphogluconate dehydrogenase: gndA.
4) D-Ribulose 5-phosphate <=> D-Xylulose 5-phosphate. Reaction R01529.
5) From the product of step 3: D-Ribulose 5-phosphate <=> D-Ribose 5-phosphate. Reaction R01056 (rpiA), as in step 5 of module M00007.
6) D-Ribose 5-phosphate + D-Xylulose 5-phosphate <=> Sedoheptulose 7-phosphate + D-Glyceraldehyde 3-phosphate. Reaction R01641 (tkt), as in step 3 of module M00007.
7) Sedoheptulose 7-phosphate + D-Glyceraldehyde 3-phosphate <=> D-Erythrose 4-phosphate + D-Fructose 6-phosphate. Reaction R08575.
8) D-Erythrose 4-phosphate + D-Xylulose 5-phosphate <=> D-Fructose 6-phosphate + D-Glyceraldehyde 3-phosphate. Reaction R01067 (tkt), as in step 1 of module M00007.
9) D-Fructose 6-phosphate <=> alpha-D-Glucose 6-phosphate. Reaction R13199.
10) alpha-D-Glucose 6-phosphate <=> beta-D-Glucose 6-phosphate. Reaction R02739.

Further reactions:
- alpha-D-Ribose 1-phosphate <=> D-Ribose 5-phosphate (R01057, EC 5.4.2.2). Catalysed by phosphoglucomutase: QTJ18_18240.

Modules complete in this genome:
- Pentose phosphate pathway, non-oxidative phase, fructose-6P => ribose-5P (M00007)
